A KEGG organism pathway
Organism: Arcticibacterium luteifluviistationis (Prokaryotes > Bacteria > Bacteroidota > Arcticibacterium)
Genes are placed on KEGG's reference pathway by orthology. The organism may not use every step.

[Reaction sequence 1]
1. Pyruvate => (R)-2-Methylmalate. Acetyl-CoA + Pyruvate + H2O <=> (R)-2-Methylmalate + CoA (R07399, EC 2.3.3.21). Catalysed by (R)-citramalate synthase: DJ013_16905.
2. (R)-2-Methylmalate <=> 2-Methylmaleate. (R)-2-Methylmalate <=> 2-Methylmaleate + H2O (R03896, EC 4.2.1.35). Catalysed by 3-isopropylmalate/(R)-2-methylmalate dehydratase large subunit: leuC (DJ013_16915); 3-isopropylmalate/(R)-2-methylmalate dehydratase small subunit: leuD (DJ013_16910).
3. 2-Methylmaleate <=> D-erythro-3-Methylmalate. 2-Methylmaleate + H2O <=> D-erythro-3-Methylmalate (R03898, EC 4.2.1.35). Catalysed by 3-isopropylmalate/(R)-2-methylmalate dehydratase large subunit: leuC; 3-isopropylmalate/(R)-2-methylmalate dehydratase small subunit: leuD.
4. D-erythro-3-Methylmalate <=> 2-Oxobutanoate. 2-Oxobutanoate + CO2 + NADH + H+ <=> D-erythro-3-Methylmalate + NAD+ (R00994, EC 1.1.1.85). Catalysed by 3-isopropylmalate dehydrogenase: leuB (DJ013_16900).

[Further reactions]
Pyruvate => (S)-2-Acetolactate. (S)-2-Acetolactate + CO2 <=> 2 Pyruvate (R00226, EC 2.2.1.6). Catalysed by acetolactate synthase I/II/III large subunit: DJ013_09865, ilvB (DJ013_17655); acetolactate synthase I/III small subunit: ilvN (DJ013_17665).
Itaconate <=> Itaconyl-CoA. ATP + Itaconate + CoA <=> ADP + Orthophosphate + Itaconyl-CoA (R02404, EC 6.2.1.5). Catalysed by succinyl-CoA synthetase alpha subunit: DJ013_12895; succinyl-CoA synthetase beta subunit: DJ013_09690.

Name of this pathway: C5-Branched dibasic acid metabolism - Arcticibacterium luteifluviistationis
KEGG pathway als00660
Class: Metabolism > Carbohydrate metabolism

[Modules complete in this genome]
Isoleucine biosynthesis, pyruvate => 2-oxobutanoate (M00535)
